Photosynthesis > photophosphorylation > photosystem II > photosynthetic acclimation > non-photochemical quenching (NPQ) > qE/qZ-type quenching > pH-sensor protein (PsbS)
Oryza sativa ssp. japonica, MapMan bin assignment (PLAZA 5.0)

Identifier: 1.1.1.5.3.1.1
Parent bin: Photosynthesis > photophosphorylation > photosystem II > photosynthetic acclimation > non-photochemical quenching (NPQ) > qE/qZ-type quenching

Genes assigned to this bin (2):
- LOC4324933 (photosystem II 22 kDa protein 1, chloroplastic)
- LOC4337500 (photosystem II 22 kDa protein 2, chloroplastic-like)
